Organism: Arabidopsis thaliana
Source: MapMan bin assignment (PLAZA 5.0)

Genes assigned to this bin (3):
- TIM23-1 (translocase of inner mitochondrial membrane 23)
- TIM23-2 (translocase inner membrane subunit 23-2)
- TIM23-3 (translocase inner membrane subunit 23-3)

MapMan bin: Protein translocation > mitochondrion > inner mitochondrion membrane TIM translocation system > component Tim23
Identifier: 23.2.3.5
Parent bin: Protein translocation > mitochondrion > inner mitochondrion membrane TIM translocation system
